Lysine biosynthesis in Thioploca ingrica

Genome GCA_000828835.1 (Gammaproteobacteria); 10 of 12 orthologous groups present.

- MetL1, Aspartate kinase (COG0527; EC 2.7.2.4): THII_0196 (BAP54493.1, 407 aa)
- Asd, Aspartate-semialdehyde dehydrogenase (COG0136; EC 1.2.1.11): THII_1032 (BAP55329.1, 340 aa)
- DapA, 4-hydroxy-tetrahydrodipicolinate synthase (COG0329; EC 4.3.3.7): THII_0095 (BAP54392.1, 292 aa)
- DapB, 4-hydroxy-tetrahydrodipicolinate reductase (COG0289; EC 1.17.1.8): THII_1909 (BAP56206.1, 268 aa)
- DapD, Tetrahydrodipicolinate N-succinyltransferase (COG2171; EC 2.3.1.117): THII_1173 (BAP55470.1, 273 aa)
- DapF, Diaminopimelate epimerase (COG0253; EC 5.1.1.7): THII_0209 (BAP54506.1, 276 aa)
- LysA, Diaminopimelate decarboxylase (COG0019; EC 4.1.1.20): THII_0677 (BAP54974.1, 416 aa), THII_3716 (BAP58013.1, 415 aa)
- LysX, LysW-2-aminoadipate ligase (COG0189; EC 6.3.2.43): THII_2081 (BAP56378.1, 326 aa), THII_3136 (BAP57433.1, 495 aa)
- Lys2b, 2-aminoadipate reductase (COG3320; EC 1.2.1.31): THII_2782 (BAP57079.1, 397 aa)
- Saccharopine reductase, EC 1.5.1.10 (COG1748): THII_1367 (BAP55664.1, 377 aa)
Not found in this genome: AbgB (COG1473), ARO8 (COG1167)
